Organism: Halalkalibacter akibai JCM 9157. Proteins placed by automatic annotation (unreviewed entries).

Sub-pathway: D-xylulose 5-phosphate from L-arabinose (bacterial route)
Step 1 of 3: L-arabinose isomerase (EC 5.3.1.4). Genes: araA (JCM9157_990, W4QPY8)
  beta-L-arabinopyranose = L-ribulose [RHEA:14821]
Step 2 of 3: ribulokinase (EC 2.7.1.16). Genes: araB (JCM9157_989, W4QPH7)
  D-ribulose + ATP = D-ribulose 5-phosphate + ADP + H(+) [RHEA:17601]
  L-ribulose + ATP = L-ribulose 5-phosphate + ADP + H(+) [RHEA:22072]

Pathway: L-arabinose degradation via L-ribulose (carbohydrate degradation) in Halalkalibacter akibai JCM 9157.
